# Valine, leucine and isoleucine degradation - Haloplanus ruber MBLA0145
KEGG pathway hrl00280
Organism: Haloplanus ruber MBLA0145
Genes are placed on KEGG's reference pathway by orthology. The organism may not use every step.
Only part of this genome's gene assignments is listed here.
Class: Metabolism > Amino acid metabolism

[Reactions]
  Enzyme N6-(dihydrolipoyl)lysine => Enzyme N6-(lipoyl)lysine. Enzyme N6-(dihydrolipoyl)lysine + NAD+ <=> Enzyme N6-(lipoyl)lysine + NADH + H+ (R07618, EC 1.8.1.4). Catalysed by dihydrolipoyl dehydrogenase: lpdA (ACOZ4L_08370).
